Organism: Spirodela polyrhiza
Source: MapMan bin assignment (PLAZA 5.0)

Genes assigned to this bin (1):
- Spipo13G0012300

MapMan bin: RNA biosynthesis > organelle machinery > RNA polymerase activities > plastid-encoded RNA polymerase (PEP) complex > essential co-factor components > component PAP8/TAC6
Identifier: 15.6.1.2.2.8
Parent bin: RNA biosynthesis > organelle machinery > RNA polymerase activities > plastid-encoded RNA polymerase (PEP) complex > essential co-factor components
